Organism: Rattus norvegicus (translated from human by orthology)
Evidence: text mining, prediction, high-throughput screens or automatic expansion of pathway diagrams; not curated as such by hand

Text-mined or predicted regulation:
- Phosphorylation at Ser304 by Agt [Sparser; PMID 23775122]; Akt1 [KEA; PMID 17570479]; Prkdc [KEA; PMID 17570479]
- Phosphorylation at Ser557 by A6IWQ8 [REACH, Sparser; PMID 25830382]
- Phosphorylation at Ser574 by A6JW94 [REACH; PMID 22912850]; Akt1 [KEA; PMID 17570479]; Rps6ka3 [KEA; PMID 17570479]
- Phosphorylation at Tyr914 by Ins1 [Sparser; PMID 30602666]; A0A8I6G4B8 [Sparser; PMID 30602666]
- Phosphorylation at Ser1092 by Cdk1 [KEA; PMID 17570479]; A6JJR8 [KEA; PMID 17570479]; Rps6ka3 [KEA; PMID 17570479]
- Phosphorylation at Ser1168 by Egf [BEL-Large-Corpus; PMID 17081983]

Target: Irs2
Identifier: F1MAL5